Organism: Dioscorea dumetorum
Source: MapMan bin assignment (PLAZA 5.0)

Ring Complex (11):
DDU043G0002 DDU256G0581 DDU396G0010 DDU404G0002 DDU440G0142 DDU479G0116 DDU500G0307 DDU659G0014 DDU693G0585 DDU743G0146 DDU823G0017

Augmin Ring Complex recruiting complex (15):
DDU102G0133, DDU170G0019, DDU242G0014, DDU430G0039, DDU445G0062, DDU445G0085, DDU479G0090, DDU500G0019, DDU506G0192, DDU550G0804, DDU556G0518, DDU689G0314, DDU845G0037, DDU871G0008, DDU888G0093

CCT-interacting folding cofactor (1):
DDU049G0604

MapMan bin: Cytoskeleton organisation > microtubular network > microtubule Tubulin heterodimer formation
Identifier: 20.1.2
Parent bin: Cytoskeleton organisation > microtubular network
Child terms with annotated genes: Cytoskeleton organisation > microtubular network > microtubule Tubulin heterodimer formation > gamma-Tubulin Ring Complex (gamma-TuRC) (11); Cytoskeleton organisation > microtubular network > microtubule Tubulin heterodimer formation > Augmin gamma-Tubulin Ring Complex recruiting complex (15); Cytoskeleton organisation > microtubular network > microtubule Tubulin heterodimer formation > CCT-interacting tubulin folding cofactor (PLP3) (1)
